MapMan bin: Solute transport > carrier-mediated transport > CDF superfamily > CaCA family > magnesium cation:proton antiporter (MHX)
Species: Selaginella moellendorffii
Database: MapMan bin assignment (PLAZA 5.0)
Identifier: 24.2.9.1.3
Parent bin: Solute transport > carrier-mediated transport > CDF superfamily > CaCA family

Genes assigned to this bin (1):
- SMO351G0556
